Organism: Microlunatus flavus. Proteins placed by automatic annotation (unreviewed entries).

Sub-pathway: (S)-tetrahydrodipicolinate from L-aspartate
Step 1 of 4: aspartate kinase (EC 2.7.2.4). Genes: SAMN05421756_101334 (A0A1H8ZRL4)
  L-aspartate + ATP = 4-phospho-L-aspartate + ADP [RHEA:23776]
Step 2 of 4: aspartate-semialdehyde dehydrogenase (EC 1.2.1.11). Genes: asd (SAMN05421756_101125, A0A1H8Z715)
  L-aspartate 4-semialdehyde + phosphate + NADP(+) = 4-phospho-L-aspartate + NADPH + H(+) [RHEA:24284]
Step 3 of 4: 4-hydroxy-tetrahydrodipicolinate synthase (EC 4.3.3.7). Genes: dapA (SAMN05421756_107183, A0A1H9KEI7)
  L-aspartate 4-semialdehyde + pyruvate = (2S,4S)-4-hydroxy-2,3,4,5-tetrahydrodipicolinate + H2O + H(+) [RHEA:34171]
Step 4 of 4: 4-hydroxy-tetrahydrodipicolinate reductase (EC 1.17.1.8). Genes: dapB (SAMN05421756_102581, A0A1H9DLP8)
  (S)-2,3,4,5-tetrahydrodipicolinate + NADP(+) + H2O = (2S,4S)-4-hydroxy-2,3,4,5-tetrahydrodipicolinate + NADPH + H(+) [RHEA:35331]
  (S)-2,3,4,5-tetrahydrodipicolinate + NAD(+) + H2O = (2S,4S)-4-hydroxy-2,3,4,5-tetrahydrodipicolinate + NADH + H(+) [RHEA:35323]

Sub-pathway: LL-2,6-diaminopimelate from (S)-tetrahydrodipicolinate (succinylase route)
Step 1 of 3: 2,3,4,5-tetrahydropyridine-2,6-dicarboxylate N-succinyltransferase (EC 2.3.1.117). Genes: dapD (SAMN05421756_107164, A0A1H9KDG5)
  (S)-2,3,4,5-tetrahydrodipicolinate + succinyl-CoA + H2O = (S)-2-succinylamino-6-oxoheptanedioate + CoA [RHEA:17325]

Sub-pathway: DL-2,6-diaminopimelate from LL-2,6-diaminopimelate
Step 1 of 1: diaminopimelate epimerase (EC 5.1.1.7). Genes: dapF (SAMN05421756_106149, A0A1H9JBC9)
  (2S,6S)-2,6-diaminopimelate = meso-2,6-diaminopimelate [RHEA:15393]

Sub-pathway: L-lysine from DL-2,6-diaminopimelate
Step 1 of 1: diaminopimelate decarboxylase (EC 4.1.1.20). Genes: lysA (SAMN05421756_10387, A0A1H9EXT8)
  meso-2,6-diaminopimelate + H(+) = L-lysine + CO2 [RHEA:15101]

Pathway: L-lysine biosynthesis via DAP pathway (amino-acid biosynthesis) in Microlunatus flavus.
